MapMan bin: Protein homeostasis > proteolysis > metallopeptidase activities > FtsH endopeptidase activities > FtsH plastidial protease complexes > component FtsH1/2/5/6/8
Species: Triticum dicoccoides
Database: MapMan bin assignment (PLAZA 5.0)
Identifier: 19.4.5.8.2.1
Parent bin: Protein homeostasis > proteolysis > metallopeptidase activities > FtsH endopeptidase activities > FtsH plastidial protease complexes

Genes assigned to this bin (6):
LOC119341675, TRIDC7BG073050, LOC119329325, TRIDC7AG076280, LOC119341981, LOC119334548
